Nitrogen metabolism - Brachyspira pilosicoli WesB
KEGG pathway bpw00910
Organism: Brachyspira pilosicoli WesB (Prokaryotes > Bacteria > Spirochaetota > Brachyspira)
Projected from a reference pathway through KEGG orthologs, so not all of it need apply to this organism.
Class: Metabolism > Energy metabolism

The biological process of the nitrogen cycle is a complex interplay among different microorganisms catalyzing different reactions, where nitrogen is found in various oxidation states ranging from +5 in nitrate to -3 in ammonia. The core nitrogen cycle involves four reduction pathways and two oxidation pathways. Nitrogen fixation is the process of reducing atmospheric molecular nitrogen to ammonia, a biologically useful reduced form incorporated into amino acids and other vital compounds. The ability of fixing atmospheric nitrogen by the nitrogenase enzyme complex is present in restricted prokaryotes (diazotrophs). The other reduction pathways are assimilatory nitrate reduction and dissimilatory nitrate reduction both for conversion to ammonia, and denitrification. Denitrification is a respiration in which nitrate or nitrite is reduced as a terminal electron acceptor under low oxygen or anoxic conditions, producing gaseous nitrogen compounds (N2, NO and N2O) to the atmosphere. The two oxidation pathways are nitrification and anaerobic ammonium oxidation (anammox). Nitrification is the oxidation of ammonia (NH3) with oxygen into nitrite followed by the oxidation of nitrite into nitrate. The first step is performed by ammonia-oxidizing microorganisms (e.g., Nitrosomonas and Nitrosococcus) and the second step by nitrite-oxidizing microorganisms (e.g., Nitrobacter). Anammox is a biochemical process of oxidizing ammonium (NH4+) into dinitrogen gas (N2) using nitrite as an electron acceptor. It occurs in the anammoxosome, a membrane bound compartment inside the cytoplasm, of anammox bacteria (e.g., Planctomycetes).

## Reactions
- Carbamoyl phosphate => Carbamate. ATP + Carbamate <=> ADP + Carbamoyl phosphate (R01395, EC 2.7.2.2). Catalysed by carbamate kinase: arcC (WESB_2041).
- Ammonia => L-Glutamine. ATP + L-Glutamate + Ammonia <=> ADP + Orthophosphate + L-Glutamine (R00253, EC 6.3.1.2). Catalysed by glutamine synthetase: WESB_1521.
- L-Glutamate <=> Ammonia. L-Glutamate + NADP+ + H2O <=> 2-Oxoglutarate + Ammonia + NADPH + H+ (R00248, EC 1.4.1.13, 1.4.1.4). Catalysed by glutamate dehydrogenase (NADP+): WESB_0103; glutamate synthase (NADPH) small chain: WESB_1738.
- L-Glutamine => L-Glutamate. 2 L-Glutamate + NADP+ <=> L-Glutamine + 2-Oxoglutarate + NADPH + H+ (R00114, EC 1.4.1.13). Catalysed by glutamate synthase (NADPH) small chain: WESB_1738.
- Hydroxylamine => Ammonia. Ammonia + NAD+ + H2O <=> Hydroxylamine + NADH + H+ (R00143, EC 1.7.99.1). Catalysed by hydroxylamine reductase: WESB_0600.
